One subsystem of EMBL GEMs Desulfovibrio cuneatus DSM 11391, a genome-scale metabolic model of Desulfovibrio cuneatus DSM 11391: 7 reactions.
The model file names no subsystems; reactions are grouped by the subsystem or pathway that their identifiers have in BiGG, VMH, KEGG or MetaCyc, so a group may be only a fragment of its pathway.

1. FAO10
   ATP + 9 CoA + 7 FAD + 8 H2O + 8 NAD+ + Octadecenoate (n-C18:1) => 9 Acetyl-CoA + AMP + 7 FADH2 + 8 H+ + 8 NADH + Diphosphate  (cytosol)

2. Fatty acid synthase  n C80   lumped reaction, EC 2.3.1.85
   Acetyl-CoA + 8 H+ + 3 Malonyl-CoA + 6 NADPH => 3 CO2 + 4 CoA + 2 H2O + 6 NADP+ + Octanoate (n-C8:0)  (cytosol)

3. FAO11
   ATP + 8 CoA + 6 FAD + 7 H2O + Hexadecenoate (n-C16:1) + 7 NAD+ => 8 Acetyl-CoA + AMP + 6 FADH2 + 7 H+ + 7 NADH + Diphosphate  (cytosol)

4. PLIPA1E160, EC 3.1.1.32
   H2O + Phosphatidylethanolamine (dihexadecanoyl, n-C16:0) => 2-Acyl-sn-glycero-3-phosphoethanolamine (n-C16:0) + H+ + Hexadecanoate (n-C16:0)  (cytosol)

5. Fatty acid oxidation (n-C16:0)
   ATP + 8 CoA + 7 FAD + 7 H2O + Hexadecanoate (n-C16:0) + 7 NAD+ => 8 Acetyl-CoA + AMP + 7 FADH2 + 7 H+ + 7 NADH + Diphosphate  (cytosol)

6. PLIPA1E180, EC 3.1.1.32
   H2O + Phosphatidylethanolamine (dioctadecanoyl, n-C18:0) => 2-Acyl-sn-glycero-3-phosphoethanolamine (n-C18:0) + H+ + Octadecanoate (n-C18:0)  (cytosol)

7. Fatty acid oxidation (octadecanoate)
   ATP + 9 CoA + 8 FAD + 8 H2O + 8 NAD+ + Octadecanoate (n-C18:0) => 9 Acetyl-CoA + AMP + 8 FADH2 + 8 H+ + 8 NADH + Diphosphate  (cytosol)

Subsystem: Fatty Acid Metabolism